Organism: Serinus canaria. Proteins placed by automatic annotation (unreviewed entries).

Sub-pathway: hypotaurine from L-cysteine
Step 1 of 2: cysteine dioxygenase (EC 1.13.11.20). Genes: CDO1 (A0A8C9MQY3)
  L-cysteine + O2 = 3-sulfino-L-alanine + H(+) [RHEA:20441]

Pathway: taurine biosynthesis (organosulfur biosynthesis) in Serinus canaria.
